Urate degradation in Nonomuraea jiangxiensis

Class: Purine metabolism. Proteins placed by automatic annotation (unreviewed entries).

Sub-pathway: (S)-allantoin from urate
Step 1 of 3: factor independent urate hydroxylase (EC 1.7.3.3). Genes: SAMN05421869_10481 (A0A1G8H781)
  urate + O2 + H2O = 5-hydroxyisourate + H2O2 [RHEA:21368]
